A KEGG organism pathway
Organism: Pseudothermotoga hypogea (Prokaryotes > Bacteria > Thermotogota > Pseudothermotoga)
Projected from a reference pathway through KEGG orthologs, so not all of it need apply to this organism.
Only part of this genome's gene assignments is listed here.

Reaction sequence 1 (genes listed for only part of it):
1) L-Histidine => Urocanate. L-Histidine <=> Urocanate + Ammonia (R01168, EC 4.3.1.3). Catalysed by histidine ammonia-lyase: AJ81_00150.
2) Urocanate => 4-Imidazolone-5-propanoate. 4-Imidazolone-5-propanoate <=> Urocanate + H2O (R02914, EC 4.2.1.49). Catalysed by urocanate hydratase: AJ81_02230.
3) 4-Imidazolone-5-propanoate => N-Formimino-L-glutamate. 4-Imidazolone-5-propanoate + H2O <=> N-Formimino-L-glutamate (R02288, EC 3.5.2.7). Catalysed by imidazolonepropionase: AJ81_09905.
4) N-Formimino-L-glutamate => N-Formyl-L-glutamate. Reaction R02286.
5) N-Formyl-L-glutamate => L-Glutamate. Reaction R00525.
  Alternative to steps 4-5: N-Formimino-L-glutamate <=> L-Glutamate. 5-Formiminotetrahydrofolate + L-Glutamate <=> Tetrahydrofolate + N-Formimino-L-glutamate (R02287, EC 2.1.2.5). Catalysed by glutamate formiminotransferase / 5-formyltetrahydrofolate cyclo-ligase: AJ81_09910.

Reaction sequence 2 (genes listed for only part of it):
1) 5-Phospho-alpha-D-ribose 1-diphosphate <=> 1-(5-Phospho-D-ribosyl)-ATP. 1-(5-Phospho-D-ribosyl)-ATP + Diphosphate <=> ATP + 5-Phospho-alpha-D-ribose 1-diphosphate (R01071, EC 2.4.2.17). Catalysed by ATP phosphoribosyltransferase: AJ81_01200.
2) 1-(5-Phospho-D-ribosyl)-ATP => Phosphoribosyl-AMP. 1-(5-Phospho-D-ribosyl)-ATP + H2O <=> Phosphoribosyl-AMP + Diphosphate (R04035, EC 3.6.1.31). Catalysed by phosphoribosyl-AMP cyclohydrolase / phosphoribosyl-ATP pyrophosphohydrolase: AJ81_01235.
3) Phosphoribosyl-AMP => 5-(5-Phospho-D-ribosylaminoformimino)-1-(5-phosphoribosyl)-imidazole-4-carboxamide. Phosphoribosyl-AMP + H2O <=> 5-(5-Phospho-D-ribosylaminoformimino)-1-(5-phosphoribosyl)-imidazole-4-carboxamide (R04037, EC 3.5.4.19). Catalysed by phosphoribosyl-AMP cyclohydrolase / phosphoribosyl-ATP pyrophosphohydrolase: AJ81_01235.
4) 5-(5-Phospho-D-ribosylaminoformimino)-1-(5-phosphoribosyl)-imidazole-4-carboxamide <=> N-(5'-Phospho-D-1'-ribulosylformimino)-5-amino-1-(5''-phospho-D-ribosyl)-4-imidazolecarboxamide (R04640, EC 5.3.1.16). Catalysed by phosphoribosylformimino-5-aminoimidazole carboxamide ribotide isomerase: AJ81_01225.
5) N-(5'-Phospho-D-1'-ribulosylformimino)-5-amino-1-(5''-phospho-D-ribosyl)-4-imidazolecarboxamide => D-erythro-1-(Imidazol-4-yl)glycerol 3-phosphate. N-(5'-Phospho-D-1'-ribulosylformimino)-5-amino-1-(5''-phospho-D-ribosyl)-4-imidazolecarboxamide + L-Glutamine <=> D-erythro-1-(Imidazol-4-yl)glycerol 3-phosphate + 1-(5'-Phosphoribosyl)-5-amino-4-imidazolecarboxamide + L-Glutamate (R04558, EC 4.3.2.10). Catalysed by imidazole glycerol-phosphate synthase subunit HisF: AJ81_01230; imidazole glycerol-phosphate synthase subunit HisH: AJ81_01220.
6) D-erythro-1-(Imidazol-4-yl)glycerol 3-phosphate => 3-(Imidazol-4-yl)-2-oxopropyl phosphate. D-erythro-1-(Imidazol-4-yl)glycerol 3-phosphate <=> 3-(Imidazol-4-yl)-2-oxopropyl phosphate + H2O (R03457, EC 4.2.1.19). Catalysed by imidazoleglycerol-phosphate dehydratase: hisB (AJ81_01215).
7) 3-(Imidazol-4-yl)-2-oxopropyl phosphate <=> L-Histidinol phosphate. L-Histidinol phosphate + 2-Oxoglutarate <=> 3-(Imidazol-4-yl)-2-oxopropyl phosphate + L-Glutamate (R03243, EC 2.6.1.9). Catalysed by histidinol-phosphate aminotransferase: AJ81_01210.
8) L-Histidinol phosphate => L-Histidinol. Reaction R03013.
9) L-Histidinol => L-Histidinal. L-Histidinol + NAD+ <=> L-Histidinal + NADH + H+ (R03012, EC 1.1.1.23). Catalysed by histidinol dehydrogenase: AJ81_01205.
10) L-Histidinal => L-Histidine. L-Histidinal + H2O + NAD+ <=> L-Histidine + NADH + H+ (R01163, EC 1.1.1.23). Catalysed by histidinol dehydrogenase: AJ81_01205.

Name of this pathway: Histidine metabolism - Pseudothermotoga hypogea
KEGG pathway phy00340
Class: Metabolism > Amino acid metabolism

Modules complete in this genome:
  Histidine degradation, histidine => N-formiminoglutamate => glutamate (M00045)
